Acetyl-CoA biosynthesis in Streptococcus minor

Class: Metabolic intermediate biosynthesis. Proteins placed by automatic annotation (unreviewed entries).

Sub-pathway: acetyl-CoA from acetate
Step 1 of 2: acetate kinase (EC 2.7.2.1). Genes: ackA (EII38_09005, A0A3P1V7S6)
  acetate + ATP = acetyl phosphate + ADP [RHEA:11352]
